A KEGG organism pathway
Organism: Alicyclobacillus curvatus (Prokaryotes > Bacteria > Bacilli > Alicyclobacillus)
Derived from the reference map by orthology, which does not show that the pathway is active here.

[Reaction sequence 1 (genes listed for only part of it)]
1) L-Aspartate => 4-Phospho-L-aspartate. ATP + L-Aspartate <=> ADP + 4-Phospho-L-aspartate (R00480, EC 2.7.2.4). Catalysed by aspartate kinase: dapG (JZ785_07920), JZ785_08970, JZ785_17550, JZ785_17990, dapG (JZ785_21755).
2) 4-Phospho-L-aspartate => L-Aspartate 4-semialdehyde. L-Aspartate 4-semialdehyde + Orthophosphate + NADP+ <=> 4-Phospho-L-aspartate + NADPH + H+ (R02291, EC 1.2.1.11). Catalysed by aspartate-semialdehyde dehydrogenase: JZ785_07925.
3) L-Aspartate 4-semialdehyde <=> L-Homoserine. L-Homoserine + NAD+ <=> L-Aspartate 4-semialdehyde + NADH + H+ (R01773, EC 1.1.1.3). Catalysed by homoserine dehydrogenase: JZ785_12010, JZ785_14250. Alternatively: L-Homoserine + NADP+ <=> L-Aspartate 4-semialdehyde + NADPH + H+ (R01775, EC 1.1.1.3). Catalysed by homoserine dehydrogenase: JZ785_12010, JZ785_14250.
4) L-Homoserine <=> O-Succinyl-L-homoserine. Succinyl-CoA + L-Homoserine <=> CoA + O-Succinyl-L-homoserine (R01777, EC 2.3.1.46). Catalysed by homoserine O-acetyltransferase/O-succinyltransferase: JZ785_06865, JZ785_12015.
5) O-Succinyl-L-homoserine => L-Cystathionine. O-Succinyl-L-homoserine + L-Cysteine <=> L-Cystathionine + Succinate (R03260, EC 2.5.1.48). Catalysed by cystathionine gamma-synthase: JZ785_08870, JZ785_19165.
6) From the product of step 3: L-Homoserine => O-Phospho-L-homoserine. ATP + L-Homoserine <=> ADP + O-Phospho-L-homoserine (R01771, EC 2.7.1.39). Catalysed by homoserine kinase: thrB (JZ785_14245).
7) O-Phospho-L-homoserine => L-Cystathionine. Reaction R13363. No gene is listed for this step.
8) L-Cystathionine => L-Homocysteine. L-Cystathionine + H2O <=> L-Homocysteine + Ammonia + Pyruvate (R01286, EC 4.4.1.13). Catalysed by cysteine-S-conjugate beta-lyase: JZ785_17265.
9) L-Homocysteine => L-Methionine. 5-Methyltetrahydrofolate + L-Homocysteine <=> Tetrahydrofolate + L-Methionine (R00946, EC 2.1.1.13). Catalysed by 5-methyltetrahydrofolate--homocysteine methyltransferase: metH (JZ785_19250); methionine synthase / methylenetetrahydrofolate reductase (NADH): JZ785_19255.

[Reaction sequence 2]
1) L-Serine <=> O-Acetyl-L-serine. L-Serine + Acetyl-CoA <=> O-Acetyl-L-serine + CoA (R00586, EC 2.3.1.30). Catalysed by serine O-acetyltransferase: JZ785_24710.
2) O-Acetyl-L-serine + Hydrogen sulfide => L-Cysteine. O-Acetyl-L-serine + Hydrogen sulfide <=> L-Cysteine + Acetate (R00897, EC 2.5.1.47). Catalysed by cysteine synthase: cysK (JZ785_24855), cysK (JZ785_26070).

[Reaction sequence 3 (genes listed for only part of it)]
1) L-Methionine => S-Adenosyl-L-methionine. Orthophosphate + Diphosphate + S-Adenosyl-L-methionine <=> ATP + L-Methionine + H2O (R00177, EC 2.5.1.6). Catalysed by S-adenosylmethionine synthetase: JZ785_15615.
2) S-Adenosyl-L-methionine => S-Adenosylmethioninamine. S-Adenosyl-L-methionine + H+ <=> S-Adenosylmethioninamine + CO2 (R00178, EC 4.1.1.50). Catalysed by S-adenosylmethionine decarboxylase: JZ785_26955.
3) S-Adenosylmethioninamine => 5'-Methylthioadenosine. S-Adenosylmethioninamine + Putrescine <=> 5'-Methylthioadenosine + Spermidine (R01920, EC 2.5.1.16). Catalysed by spermidine synthase: speE (JZ785_19325).
4) 5'-Methylthioadenosine => 5-Methylthio-D-ribose. 5'-Methylthioadenosine + H2O <=> Adenine + 5-Methylthio-D-ribose (R01401, EC 3.2.2.9). Catalysed by adenosylhomocysteine nucleosidase: JZ785_05165, JZ785_17890.
5) 5-Methylthio-D-ribose => S-Methyl-5-thio-D-ribose 1-phosphate. Reaction R04143. No gene is listed for this step.
* Alternative to steps 4-5: 5'-Methylthioadenosine => S-Methyl-5-thio-D-ribose 1-phosphate. 5'-Methylthioadenosine + Orthophosphate <=> Adenine + S-Methyl-5-thio-D-ribose 1-phosphate (R01402, EC 2.4.2.28). Catalysed by purine-nucleoside/S-methyl-5'-thioadenosine phosphorylase / adenosine deaminase: pgeF (JZ785_08715).
6) S-Methyl-5-thio-D-ribose 1-phosphate <=> S-Methyl-5-thio-D-ribulose 1-phosphate (R04420, EC 5.3.1.23). Catalysed by methylthioribose-1-phosphate isomerase: mtnA (JZ785_06400).
7) S-Methyl-5-thio-D-ribulose 1-phosphate => 2,3-Diketo-5-methylthiopentyl-1-phosphate. S-Methyl-5-thio-D-ribulose 1-phosphate <=> 2,3-Diketo-5-methylthiopentyl-1-phosphate + H2O (R07392, EC 4.2.1.109). Catalysed by methylthioribulose-1-phosphate dehydratase: mtnB (JZ785_14595).
8) 2,3-Diketo-5-methylthiopentyl-1-phosphate <=> 2-Hydroxy-3-keto-5-methylthiopentenyl-1-phosphate (R07393, EC 5.3.2.5). Catalysed by 2,3-diketo-5-methylthiopentyl-1-phosphate enolase: JZ785_14605.
9) 2-Hydroxy-3-keto-5-methylthiopentenyl-1-phosphate => 1,2-Dihydroxy-5-(methylthio)pent-1-en-3-one. 2-Hydroxy-3-keto-5-methylthiopentenyl-1-phosphate + H2O <=> 1,2-Dihydroxy-5-(methylthio)pent-1-en-3-one + Orthophosphate (R07394, EC 3.1.3.87). Catalysed by 2-hydroxy-3-keto-5-methylthiopentenyl-1-phosphate phosphatase: JZ785_14600.
10) 1,2-Dihydroxy-5-(methylthio)pent-1-en-3-one => 4-Methylthio-2-oxobutanoic acid. 1,2-Dihydroxy-5-(methylthio)pent-1-en-3-one + Oxygen <=> 4-Methylthio-2-oxobutanoic acid + Formate (R07364, EC 1.13.11.54). Catalysed by 1,2-dihydroxy-3-keto-5-methylthiopentene dioxygenase: JZ785_14610.
11) 4-Methylthio-2-oxobutanoic acid => L-Methionine. Reaction R07396 or R12507. No gene is listed for this step.

[Reaction sequence 4 (genes listed for only part of it)]
1) L-Methionine => S-Adenosyl-L-methionine. Reaction R00177 (JZ785_15615), as in step 1 of reaction sequence 3.
2) S-Adenosyl-L-methionine => S-Adenosyl-L-homocysteine. Reaction R10404. No gene is listed for this step.
3) S-Adenosyl-L-homocysteine => S-Ribosyl-L-homocysteine. S-Adenosyl-L-homocysteine + H2O <=> S-Ribosyl-L-homocysteine + Adenine (R00194, EC 3.2.2.9). Catalysed by adenosylhomocysteine nucleosidase: JZ785_05165, JZ785_17890.
4) S-Ribosyl-L-homocysteine => L-Homocysteine. S-Ribosyl-L-homocysteine <=> (S)-4,5-Dihydroxypentane-2,3-dione + L-Homocysteine (R01291, EC 4.4.1.21). Catalysed by S-ribosylhomocysteine lyase: JZ785_19260.
5) L-Homocysteine => L-Cystathionine. Reaction R10305. No gene is listed for this step.
6) L-Cystathionine <=> L-Cysteine. Reaction R01001. No gene is listed for this step.

[Further reactions]
* L-Methionine => Methanethiol. L-Methionine + H2O <=> Methanethiol + Ammonia + 2-Oxobutanoate (R00654, EC 4.4.1.11). Catalysed by methionine-gamma-lyase: megL (JZ785_11665).
* Methanethiol => L-Methionine. O-Acetyl-L-homoserine + Methanethiol <=> L-Methionine + Acetate (R00651, EC 2.5.1.49). Catalysed by O-acetylhomoserine (thiol)-lyase: JZ785_12020.
* 5'-Methylthioadenosine => 5'-S-Methyl-5'-thioinosine. 5'-Methylthioadenosine + H2O <=> 5'-S-Methyl-5'-thioinosine + Ammonia (R09660, EC 3.5.4.31). Catalysed by 5-methylthioadenosine/S-adenosylhomocysteine deaminase: JZ785_06405.
* 5'-S-Methyl-5'-thioinosine => S-Methyl-5-thio-D-ribose 1-phosphate. 5'-S-Methyl-5'-thioinosine + Orthophosphate <=> Hypoxanthine + S-Methyl-5-thio-D-ribose 1-phosphate (R09668, EC 2.4.2.44). Catalysed by 5'-methylthioinosine phosphorylase: mtnP (JZ785_06395).
* 1,2-Dihydroxy-5-(methylthio)pent-1-en-3-one => 3-(Methylthio)propanoate. 1,2-Dihydroxy-5-(methylthio)pent-1-en-3-one + Oxygen <=> 3-(Methylthio)propanoate + Formate + CO (R07363, EC 1.13.11.53). Catalysed by 1,2-dihydroxy-3-keto-5-methylthiopentene dioxygenase: JZ785_14610.
* S-Inosyl-L-homocysteine => S-Adenosyl-L-homocysteine. S-Adenosyl-L-homocysteine + H2O <=> S-Inosyl-L-homocysteine + Ammonia (R00193, EC 3.5.4.28). Catalysed by 5-methylthioadenosine/S-adenosylhomocysteine deaminase: JZ785_06405.
* L-Homoserine => O-Acetyl-L-homoserine. Acetyl-CoA + L-Homoserine <=> CoA + O-Acetyl-L-homoserine (R01776, EC 2.3.1.31). Catalysed by homoserine O-acetyltransferase/O-succinyltransferase: JZ785_06865, JZ785_12015.
* O-Acetyl-L-homoserine => L-Homocysteine. O-Acetyl-L-homoserine + Hydrogen sulfide <=> L-Homocysteine + Acetate (R01287, EC 2.5.1.49). Catalysed by O-acetylhomoserine (thiol)-lyase: JZ785_12020.
* O-Acetyl-L-homoserine => L-Homocysteine. O-Acetyl-L-homoserine + Thiosulfate + Thioredoxin + H+ <=> L-Homocysteine + Sulfite + Thioredoxin disulfide + Acetate (R02026). Catalysed by cystathionine gamma-synthase: JZ785_08870, JZ785_19165; O-acetylhomoserine (thiol)-lyase: JZ785_12020.
* O-Acetyl-L-homoserine => L-Cystathionine. O-Acetyl-L-homoserine + L-Cysteine <=> L-Cystathionine + Acetate (R03217, EC 2.5.1.48). Catalysed by cystathionine gamma-synthase: JZ785_08870, JZ785_19165.
* O-Succinyl-L-homoserine => 2-Oxobutanoate. O-Succinyl-L-homoserine + H2O <=> 2-Oxobutanoate + Succinate + Ammonia (R00999, EC 2.5.1.48). Catalysed by cystathionine gamma-synthase: JZ785_08870, JZ785_19165.
* 2-Oxobutanoate <=> (S)-2-Aminobutanoate. (S)-2-Aminobutanoate + 2-Oxoglutarate <=> 2-Oxobutanoate + L-Glutamate (R10991, EC 2.6.1.42). Catalysed by branched-chain amino acid aminotransferase: ilvE (JZ785_14235), JZ785_24160.
* O-Succinyl-L-homoserine => L-Homocysteine. O-Succinyl-L-homoserine + Hydrogen sulfide <=> L-Homocysteine + Succinate (R01288, EC 2.5.1.48). Catalysed by cystathionine gamma-synthase: JZ785_08870, JZ785_19165.
* L-Cysteine <=> Pyruvate. L-Cysteine + H2O <=> Hydrogen sulfide + Pyruvate + Ammonia (R00782, EC 4.4.1.13). Catalysed by cysteine-S-conjugate beta-lyase: JZ785_17265.
* 3-Sulfino-L-alanine <=> L-Alanine + Sulfur dioxide (R00863, EC 4.1.1.12). Catalysed by aspartate 4-decarboxylase: aspD (JZ785_12650).
* 3-Sulfino-L-alanine => 3-Sulfinylpyruvate. 3-Sulfino-L-alanine + 2-Oxoglutarate <=> 3-Sulfinylpyruvate + L-Glutamate (R02619, EC 2.6.1.1). Catalysed by aspartate aminotransferase: JZ785_10220, JZ785_19315.
* Mercaptopyruvate => Pyruvate. Mercaptopyruvate + Thioredoxin <=> Hydrogen sulfide + Pyruvate + Thioredoxin disulfide (R03105, EC 2.8.1.2). Catalysed by thiosulfate/3-mercaptopyruvate sulfurtransferase: JZ785_12100.
* L-Cysteine <=> Mercaptopyruvate. L-Cysteine + 2-Oxoglutarate <=> Mercaptopyruvate + Glutamate (R00896, EC 2.6.1.1). Catalysed by aspartate aminotransferase: JZ785_10220, JZ785_19315.
* L-Cysteate <=> 3-Sulfopyruvate. L-Cysteate + 2-Oxoglutarate <=> 3-Sulfopyruvate + L-Glutamate (R02433, EC 2.6.1.1). Catalysed by aspartate aminotransferase: JZ785_10220, JZ785_19315.
* L-Cysteine <=> D-Cysteine (R00903, EC 5.1.1.10). Catalysed by amino-acid racemase: JZ785_25120.
* D-Cysteine => Pyruvate. D-Cysteine + H2O <=> Hydrogen sulfide + Ammonia + Pyruvate (R01874, EC 4.4.1.15). Catalysed by D-cysteine desulfhydrase: JZ785_21875.
* L-Cystine => Thiocysteine. L-Cystine + H2O <=> Pyruvate + Ammonia + Thiocysteine (R02408, EC 4.4.1.13). Catalysed by cysteine-S-conjugate beta-lyase: JZ785_17265.
* L-Serine => Dehydroalanine. L-Serine <=> Dehydroalanine + H2O (R00590, EC 4.3.1.17). Catalysed by L-serine dehydratase: sdaAB (JZ785_07355), sdaAA (JZ785_07360).
* O-Phospho-L-serine <=> 3-Phosphonooxypyruvate. O-Phospho-L-serine + 2-Oxoglutarate <=> 3-Phosphonooxypyruvate + L-Glutamate (R04173, EC 2.6.1.52). Catalysed by phosphoserine aminotransferase: serC (JZ785_12460).
* 3-Phosphonooxypyruvate <=> 3-Phospho-D-glycerate. 3-Phospho-D-glycerate + NAD+ <=> 3-Phosphonooxypyruvate + NADH + H+ (R01513, EC 1.1.1.95). Catalysed by D-3-phosphoglycerate dehydrogenase / 2-oxoglutarate reductase: JZ785_02025, JZ785_12465.
* O-Phospho-L-serine => L-Cysteine. O-Phospho-L-serine + Hydrogen sulfide <=> L-Cysteine + Orthophosphate (R07274, EC 2.5.1.47). Catalysed by cysteine synthase: cysK.
* L-Methionine S-oxide => L-Methionine. L-Methionine + Thioredoxin disulfide + H2O <=> L-Methionine S-oxide + Thioredoxin (R02025, EC 1.8.4.14). Catalysed by L-methionine (R)-S-oxide reductase: JZ785_10985.
* (S)-3-Sulfolactate <=> 3-Sulfopyruvate. (S)-3-Sulfolactate + NAD+ <=> 3-Sulfopyruvate + NADH + H+ (R05693, EC 1.1.1.310). Catalysed by (S)-sulfolactate dehydrogenase: JZ785_23000.
* (2R)-3-Sulfolactate <=> 3-Sulfopyruvate. (2R)-3-Sulfolactate + NAD+ <=> 3-Sulfopyruvate + NADH + H+ (R07136, EC 1.1.1.37). Catalysed by malate dehydrogenase: mdh (JZ785_24975).

The pathway described above: Cysteine and methionine metabolism - Alicyclobacillus curvatus
KEGG pathway acur00270
Class: Metabolism > Amino acid metabolism

[Modules complete in this genome]
* Cysteine biosynthesis, serine => cysteine (M00021)
* Methionine biosynthesis, aspartate => homoserine => methionine (M00017)
